Organism: Botrytis cinerea B05.10. Proteins placed by automatic annotation (unreviewed entries).

Other members. Genes: Bcamd1 (BCIN_15g02510, A0A384K4K4)

Pathway: IMP biosynthesis via salvage pathway (purine metabolism) in Botrytis cinerea B05.10.
